Carbohydrate-active enzymes of one genome, by CAZy family (locus or protein name [GenBank protein]).
Glycoside Hydrolases (GH) in 94 proteins; GlycosylTransferases (GT) in 27 proteins; Polysaccharide Lyases (PL) in 5 proteins; Carbohydrate Esterases (CE) in 6 proteins; Carbohydrate-Binding Modules (CBM) in 16 proteins

GH1
  EJN90_02065 [AZP03551.1]
  EJN90_06830 [AZP04369.1]
  EJN90_05145 [AZP04102.1]
  EJN90_04035 [AZP03905.1]
  EJN90_07720 [AZP04530.1]
  EJN90_13565 [AZP05575.1]
GH2
  EJN90_05360 [AZP04142.1]
  EJN90_02255 (fragment) [AZP03584.1]
  EJN90_03875 [AZP05672.1]
GH3
  EJN90_09695 [AZP04891.1]
  EJN90_05845 [AZP04226.1]
  EJN90_04000 [AZP03898.1]
  EJN90_09505 [AZP04857.1]
  EJN90_04560 [AZP03999.1]
  EJN90_09445 [AZP04845.1]
GH4
  EJN90_05035 [AZP04082.1]
GH5+CBM46
  EJN90_07735 [AZP04533.1]
GH8
  EJN90_05505 (fragment) [AZP05702.1]
GH10
  EJN90_01975 [AZP05644.1]
GH13
  EJN90_04855 [AZP04053.1]
  EJN90_10195 [AZP04982.1]
  EJN90_06365 (TreC) [AZP04293.1]
  EJN90_05720 [AZP04204.1]
  EJN90_09285 (GtfA) [AZP05746.1]
  EJN90_10190 [AZP04981.1]
  EJN90_04350 [AZP03964.1]
GH23
  EJN90_01085 [AZP03374.1]
GH24
  EJN90_06415 [AZP04302.1]
GH25
  EJN90_03190 [AZP03752.1]
GH27
  EJN90_02215 [AZP05649.1]
GH28
  EJN90_07410 [AZP04473.1]
GH30
  EJN90_05355 [AZP04141.1]
GH31
  EJN90_07725 [AZP04531.1]
  EJN90_02210 [AZP03577.1]
GH32
  EJN90_09515 [AZP04859.1]
  EJN90_04125 [AZP05675.1]
  EJN90_04865 [AZP04055.1]
GH35
  EJN90_01835 [AZP03512.1]
GH36
  EJN90_09290 [AZP04815.1]
  EJN90_04850 [AZP04052.1]
  EJN90_09685 [AZP04889.1]
  EJN90_02040 [AZP05646.1]
GH38
  EJN90_09740 (fragment) [AZP04898.1]
GH42
  EJN90_03755 [AZP03856.1]
  EJN90_07730 [AZP04532.1]
  EJN90_02135 [AZP03564.1]
  EJN90_03390 [AZP03786.1]
  EJN90_07000 [AZP04398.1]
GH43
  EJN90_02115 [AZP03560.1]
  EJN90_02265 [AZP03586.1]
  EJN90_01915 [AZP03527.1]
  EJN90_02160 [AZP05648.1]
  EJN90_02155 [AZP03568.1]
GH43+CBM91
  EJN90_05500 [AZP04169.1]
  EJN90_01985 [AZP03539.1]
  EJN90_07425 [AZP05721.1]
  EJN90_01280 [AZP05637.1]
GH43+GH43
  EJN90_05370 [AZP04144.1]
  EJN90_02280 [AZP03589.1]
GH50
  EJN90_02260 [AZP03585.1]
  EJN90_02095 [AZP03556.1]
GH51
  EJN90_01910 [AZP03526.1]
  EJN90_02285 [AZP03590.1]
  EJN90_05470 [AZP04163.1]
  EJN90_02150 [AZP03567.1]
GH65
  EJN90_10220 [AZP04987.1]
  EJN90_08375 [AZP04647.1]
GH67
  EJN90_02015 [AZP03544.1]
GH73
  EJN90_09990 [AZP04943.1]
  EJN90_08325 [AZP04638.1]
GH73+CBM50+CBM50+CBM50+CBM50+CBM50+CBM50+CBM50+CBM50
  EJN90_13255 [AZP05538.1]
GH88
  EJN90_13645 [AZP05591.1]
  EJN90_01865 [AZP03518.1]
GH93
  EJN90_02175 [AZP03571.1]
GH93+CBM35
  EJN90_02165 [AZP03569.1]
GH95
  EJN90_07675 [AZP04521.1]
GH105
  EJN90_07465 [AZP05722.1]
  EJN90_11625 [AZP05237.1]
  EJN90_07395 [AZP04470.1]
  EJN90_03805 [AZP03866.1]
GH115
  EJN90_01980 [AZP03538.1]
GH120
  EJN90_03025 [AZP03723.1]
  EJN90_03330 (fragment) [AZP03774.1]
  EJN90_03325 (fragment) [AZP03773.1]
GH146
  EJN90_01905 [AZP03525.1]
GH154
  EJN90_01875 [AZP03520.1]
  EJN90_02275 [AZP03588.1]
GH166
  EJN90_02950 [AZP03713.1]
GH170
  EJN90_07535 [AZP04494.1]
  EJN90_07120 [AZP04419.1]
GT2
  EJN90_09945 [AZP04934.1]
  EJN90_09940 [AZP04933.1]
  EJN90_10025 [AZP04949.1]
  EJN90_09970 [AZP04939.1]
  EJN90_02415 [AZP03615.1]
  EJN90_09855 [AZP04918.1]
  EJN90_09795 [AZP04908.1]
  EJN90_10035 [AZP04951.1]
  EJN90_07310 [AZP04455.1]
GT4
  EJN90_10690 [AZP05065.1]
  EJN90_09850 [AZP04917.1]
  EJN90_09875 [AZP04920.1]
  EJN90_09785 [AZP04906.1]
  EJN90_09950 [AZP04935.1]
  EJN90_10775 [AZP05082.1]
GT5
  EJN90_00610 (GlgA) [AZP03286.1]
GT8
  EJN90_08745 [AZP04715.1]
GT28
  EJN90_10825 (MurG) [AZP05092.1]
GT32
  EJN90_12430 [AZP05385.1]
GT35
  EJN90_00605 [AZP03285.1]
GT51
  EJN90_12095 [AZP05321.1]
  EJN90_10375 [AZP05008.1]
  EJN90_13110 [AZP05511.1]
GT119
  EJN90_11265 [AZP05170.1]
  EJN90_00255 [AZP03221.1]
GT125
  EJN90_09860 [AZP04919.1]
GTnc
  EJN90_09955 [AZP04936.1]
PL9
  EJN90_07475 [AZP04483.1]
PL12
  EJN90_13650 [AZP05592.1]
PL26
  EJN90_03775 [AZP03860.1]
PL33
  EJN90_01870 [AZP03519.1]
PLnc
  EJN90_00075 (fragment) [AZP03188.1]
CE4+CBM50+CBM50+CBM50
  EJN90_13245 [AZP05789.1]
CE8
  EJN90_07420 [AZP04474.1]
CE9
  EJN90_08955 (NagA) [AZP04753.1]
CE12
  EJN90_07365 [AZP04466.1]
  EJN90_03395 [AZP03787.1]
CE20
  EJN90_01965 [AZP03536.1]
CBM34+GH13
  EJN90_10070 [AZP04958.1]
CBM41+CBM41+CBM48+GH13+CBM48+CBM41+CBM41+GH13
  EJN90_02650 [AZP03658.1]
CBM48+GH13
  EJN90_00625 (GlgB) [AZP03289.1]
  EJN90_10155 (PulA) [AZP04974.1]
CBM50
  EJN90_12025 [AZP05308.1]
  EJN90_10090 [AZP04962.1]
  EJN90_01445 [AZP03437.1]

This is Jeotgalibaca ciconiae H21T32.